S-adenosyl-L-methionine biosynthesis in Enterococcus italicus DSM 15952

Class: Amino-acid biosynthesis. Proteins placed by automatic annotation (unreviewed entries).

Sub-pathway: S-adenosyl-L-methionine from L-methionine
Step 1 of 1: methionine adenosyltransferase (EC 2.5.1.6). Genes: metK (HMPREF9088_2196, E6LIK6)
  L-methionine + ATP + H2O = S-adenosyl-L-methionine + phosphate + diphosphate [RHEA:21080]
